MapMan bin: Nutrient uptake > phosphorus assimilation > phosphate signalling > transcription factor (PHR1)
Species: Tripterygium wilfordii
Database: MapMan bin assignment (PLAZA 5.0)
Identifier: 25.3.1.1
Parent bin: Nutrient uptake > phosphorus assimilation > phosphate signalling

Genes assigned to this bin (4):
- TWI09G0493
- TWI12G1470
- TWI18G0306
- TWI53G1571
